Organism: Lactobacillus xujianguonis. Proteins placed by automatic annotation (unreviewed entries).

Sub-pathway: 5-phospho-alpha-D-ribose 1-diphosphate from D-ribose 5-phosphate (route I)
Step 1 of 1: ribose-phosphate diphosphokinase (EC 2.7.6.1). Genes: prs (EJK17_09420, A0A437ST08)
  D-ribose 5-phosphate + ATP = 5-phospho-alpha-D-ribose 1-diphosphate + AMP + H(+) [RHEA:15609]

Pathway: 5-phospho-alpha-D-ribose 1-diphosphate biosynthesis (metabolic intermediate biosynthesis) in Lactobacillus xujianguonis.
